Organism: Arabidopsis thaliana

Receptors in cell-cell communication lists:
1. AT4G08670: listed by PlantPhoneDB; from STRING

Ligand: AT2G31550